Organism: Algoriphagus sanaruensis. Proteins placed by automatic annotation (unreviewed entries).

Member: UDP-glucose 4-epimerase (EC 5.1.3.2). Genes: AO498_09565 (A0A142ENG3)
  UDP-alpha-D-glucose = UDP-alpha-D-galactose [RHEA:22168]

Pathway: galactose metabolism (carbohydrate metabolism) in Algoriphagus sanaruensis.
